Organism: Sunxiuqinia dokdonensis. Proteins placed by automatic annotation (unreviewed entries).

Sub-pathway: (R)-pantoate from 3-methyl-2-oxobutanoate
Step 1 of 2: 3-methyl-2-oxobutanoate hydroxymethyltransferase (EC 2.1.2.11). Genes: panB (NC99_31600, A0A0L8V6D8)
  (6R)-5,10-methylene-5,6,7,8-tetrahydrofolate + 3-methyl-2-oxobutanoate + H2O = 2-dehydropantoate + (6S)-5,6,7,8-tetrahydrofolate [RHEA:11824]
Step 2 of 2: 2-dehydropantoate 2-reductase (EC 1.1.1.169). Genes: NC99_42500 (A0A0L8V3J5)
  (R)-pantoate + NADP(+) = 2-dehydropantoate + NADPH + H(+) [RHEA:16233]

Sub-pathway: beta-alanine from L-aspartate
Step 1 of 1: aspartate 1-decarboxylase (EC 4.1.1.11). Genes: panD (NC99_38550, A0A0L8V474)
  L-aspartate + H(+) = beta-alanine + CO2 [RHEA:19497]

Sub-pathway: (R)-pantothenate from (R)-pantoate and beta-alanine
Step 1 of 1: pantoate--beta-alanine ligase (AMP-forming) (EC 6.3.2.1). Genes: panC (NC99_38560, A0A0L8V4D6)
  (R)-pantoate + beta-alanine + ATP = (R)-pantothenate + AMP + diphosphate + H(+) [RHEA:10912]

Pathway: (R)-pantothenate biosynthesis (cofactor biosynthesis) in Sunxiuqinia dokdonensis.
